Lipopolysaccharide biosynthesis in unclassified Mailhella (metagenomic species pangenome msp_1087)
Subsystem of Gut microbiome atlas model msp_1087, a genome-scale metabolic model of unclassified Mailhella (metagenomic species pangenome msp_1087). It holds 9 reactions.
The model file names no subsystems; reactions are grouped by the subsystem or pathway that their identifiers have in BiGG, VMH, KEGG or MetaCyc, so a group may be only a fragment of its pathway.

1. 3-Deoxy-D-manno-octulosonate-8-phosphate 8-phosphohydrolase (rxn02404), EC 3.1.3.45
   H2O + 3-Deoxy-D-manno-octulosonate8-phosphate => Phosphate + H+ + KDO  (cytosol)

2. CTP:3-deoxy-D-manno-octulosonate cytidylyltransferase (rxn02405), EC 2.7.7.38
   CTP + KDO => PPi + CMP-KDO  (cytosol)

3. UDP-3-O-acetylglucosamine deacetylase (rxn03146), EC 3.5.1.-
   H2O + UDP-3-O-(beta-hydroxymyristoyl)-N-acetylglucosamine => Acetate + UDP-3-O-(beta-hydroxymyristoyl)-D-glucosamine  (cytosol)

4. UDP-3-O-(3-hydroxymyristoyl)glucosamine acyltransferase (rxn06723), EC 2.3.1.-
   UDP-3-O-(beta-hydroxymyristoyl)-D-glucosamine + HMA => H+ + UDP-2,3-bis(3-hydroxytetradecanoyl)glucosamine + ACP  (cytosol)

5. UDP-2,3-bis(3-hydroxytetradecanoyl)-beta-D-glucosamine:2,3-bis-(3- (rxn03159), EC 2.4.1.182
   UDP-2,3-bis(3-hydroxytetradecanoyl)glucosamine + Lipid X <=> UDP + Lipid A disaccharide  (cytosol)

6. ATP:2,3,2',3'-tetrakis(3-hydroxytetradecanoyl)-D-glucosaminyl-beta- (rxn03181), EC 2.7.1.130
   ATP + Lipid A disaccharide => ADP + Lipid IV(A)  (cytosol)

7. sedoheptulose 7-phosphate isomerase (rxn03917), EC 5.-.-.-
   Sedoheptulose7-phosphate <=> D-Glycero-D-manno-heptose7-phosphate  (cytosol)

8. D-glycero-D-manno-heptose 1,7-bisphosphate phosphatase (rxn03919), EC 3.1.-.-
   H2O + D-Glycero-D-manno-heptose1-7-bisphosphate => Phosphate + H+ + D-Glycero-D-manno-heptose1-phosphate  (cytosol)

9. Endotoxin Synthesis (lauroyl transferase) (rxn06865), EC 2.3.1.-
   kdo2-lipid iva + Dodecanoyl-ACP => Lauroyl-KDO2-lipid IV(A) + ACP  (cytosol)